Organism: Oryza sativa Kitaake
Source: MapMan bin assignment (PLAZA 5.0)

Genes assigned to this bin (18):
OsKitaake05g112600, OsKitaake05g047300, OsKitaake06g142100, OsKitaake04g264500, OsKitaake03g133000, OsKitaake03g167400, OsKitaake10g172400, OsKitaake06g016400, OsKitaake03g020700, OsKitaake03g346400, OsKitaake01g340000, OsKitaake01g038800, OsKitaake05g113100, OsKitaake05g112800, OsKitaake07g032900, OsKitaake01g106000, OsKitaake05g113200, OsKitaake05g096700

MapMan bin: Phytohormone action > signalling peptides > CRP (cysteine-rich-peptide) category > RALF/RALFL-peptide activity > RALF-peptide receptor (CrRLK1L)
Identifier: 11.10.2.4.2
Parent bin: Phytohormone action > signalling peptides > CRP (cysteine-rich-peptide) category > RALF/RALFL-peptide activity
